L-phenylalanine degradation in Tropicimonas sediminicola

Class: Amino-acid degradation. Proteins placed by automatic annotation (unreviewed entries).

Other members. Genes: SAMN05421757_102801 (A0A239FR42)
